GDP-L-fucose biosynthesis II (from L-fucose)

Organism: Beta vulgaris subsp. vulgaris
Source: SugarbeetCyc enzyme list, placed on PMN pathways by enzyme name (computationally predicted pathway/genome database)

Identifier: PWY-6
Synonyms: GDP-L-fucose biosynthesis (salvage pathway)
Pathway class: GDP-sugar Biosynthesis
Evidence in the reference record: author statement, experimental
References: PMID 5704313

Summary (from the reference record of this pathway):
General Information: L-Fucose is an important monosaccharide found in a diverse array of organisms. It is a carbohydrate component of bacterial lipopolysaccharides, mammalian and plant glycoproteins (such as the human antigenic glycoproteins or glycolipids of erythrocyte membranes) and various plant cell wall polysaccharides. It is found in xyloglucans and rhamnogalacturonans I and II. Fucosylation is performed by fucosyltransferases which require the activated form GDP-L-fucose (GDP-Fuc) as the donor substrate. The formation of UDP-Fuc occurs via two routes: a) a salvage pathway leading to the formation of UDP-Fuc from free L-fucose (this pathway), and b) a de novo synthesis route from GDP-D-mannose (GDP-L-fucose biosynthesis I (from GDP-D-mannose)). In plants, biosynthesis of GDP-L-fucose is thought to occur mainly through de novo synthesis. The primary role of the sugar salvage pathways is presumed to be in the recycling of sugars derived from the turnover of macromolecules such as polysaccharides, galactolipids and proteoglycans, which have sugar components. Although the presence of GDP-L-fucose pyrophosphorylase activity in sycamore cell cultures and corn roots has been suggested [PMID 5704313, 646802] no enzyme of this pathway have yet been described in plants.

Reactions in order:
1. L-fucopyranose + ATP => β-L-fucose 1-phosphate + ADP + H+ (EC 2.7.1.52; FUCOKINASE-RXN)
   enzyme: L-fucokinase, encoded by BV6_127920_XWQD
2. H+ + β-L-fucose 1-phosphate + GTP => GDP-β-L-fucose + diphosphate (EC 2.7.7.30; 2.7.7.30-RXN)
   enzyme: GDP-L-fucose pyrophosphorylase, encoded by BV1_002670_JARE, BV6_127920_XWQD

Genes (2): BV6_127920_XWQD, BV1_002670_JARE
